Glycine, serine, alanine, and threonine metabolism in Commensalibacter intestini A911
Subsystem of EMBL GEMs Commensalibacter intestini A911, a genome-scale metabolic model of Commensalibacter intestini A911. It holds 3 reactions and 2 genes.
The model file names no subsystems; reactions are grouped by the subsystem or pathway that their identifiers have in BiGG, VMH, KEGG or MetaCyc, so a group may be only a fragment of its pathway.

- L-Homoserine + NAD+ <=> L-Aspartate 4-semialdehyde + H+ + NADH in the cytosol. HSDx (EC 1.1.1.3), encoded by WP_008855064.1.
- L-Allo-threonine => Acetaldehyde + Glycine in the cytosol. L-allo-Threonine Aldolase (EC 4.1.2.5), encoded by WP_008853707.1.
- L-Threonine => Acetaldehyde + Glycine in the cytosol. Threonine aldolase (EC 4.1.2.5), encoded by WP_008853707.1.

Genes: WP_008855064.1, WP_008853707.1